TCA cycle in Legionella gratiana Lyon 8420412
Subsystem of EMBL GEMs Legionella gratiana Lyon 8420412, a genome-scale metabolic model of Legionella gratiana Lyon 8420412. It holds 3 reactions and 2 genes.
The model file names no subsystems; reactions are grouped by the subsystem or pathway that their identifiers have in BiGG, VMH, KEGG or MetaCyc, so a group may be only a fragment of its pathway.

reaction | equation | compartment | EC | gene rule | PMID
2-oxoglutarate synthase (rev) | 2-Oxoglutarate + Coenzyme A + H+ + Oxidized ferredoxin → CO2 + Succinyl-CoA + Reduced ferredoxin | cytosol | 1.2.7.3 | - | -
Pyruvate dehydrogenase (dihydrolipoamide dehydrogenase) reversible | Nicotinamide adenine dinucleotide + Dihydrolipoamide → H+ + Nicotinamide adenine dinucleotide - reduced + Lipoamide | cytosol | 1.8.1.4 | WP_058497668.1 | -
Oxoglutarate dehydrogenase (lipoamide) | 2-Oxoglutarate + H+ + Lipoamide ⇌ CO2 + S Succinyldihydrolipoamide | cytosol | 1.2.4.2 | WP_058497846.1 | -

Genes: WP_058497846.1, WP_058497668.1